AGORA2 Bacillus pumilus SAFR 032: N-glycan degradation
Organism: Bacillus pumilus SAFR 032
8 reactions and 9 genes.

- N-Acetyl-beta-D-glucosaminyl-glycopeptide + UDP-D-galactose(2-) <=> beta-D-Galactosyl-1,4-N-acetyl-beta-D-glucosaminylglycopeptide + H+ + UDP in the cytosol. UDP-alpha-D-galactose:N-acetyl-beta-D-glucosaminylglycopeptide 4-beta-galactosyltransferase, encoded by BPUM_RS16150 [WP_041815971.1].
- alpha-L-Fucoside + H2O <=> L-fucose + alcohol in the cytosol. alpha-L-fucoside fucohydrolase, encoded by BPUM_RS12485 [WP_012010821.1].
- CMP-N-acetyl-beta-neuraminate(2-) + alpha-N-acetylneuraminosyl-(2->3)-beta-D-galactosyl-(1->4)-beta-D-glucosylceramide(1-) <=> CMP + GD3 + H+ in the cytosol. CMP-N-acetylneuraminate:alpha-N-acetylneuraminyl-2,3-beta-D-galactoside alpha-2,8-N-acetylneuraminyltransferase, encoded by BPUM_RS10810.
- alpha-N-Acetylneuraminyl-2,3-beta-D-galactosyl-R + CMP-N-acetyl-beta-neuraminate(2-) <=> alpha-N-Acetylneuraminyl-2,8-alpha-N-acetylneuraminyl-2,3-beta-D- galactosyl-R + CMP + H+ in the cytosol. CMP-N-acetylneuraminate:alpha-N-acetylneuraminyl-2,3-beta-D-galactoside alpha-2,8-N-acetylneuraminyltransferase, encoded by BPUM_RS10810.
- N-acetylneuraminate + GT1b <=> GQ1 + H2O in the cytosol. Acylneuraminyl hydrolase, encoded by BPUM_RS10605 or BPUM_RS01255 or BPUM_RS18045 or BPUM_RS17525 or BPUM_RS17525 [WP_012011736.1].
- N-acetylneuraminate + D-galactosyl-N-acylsphingosine + H+ <=> N-Acetylneuraminyl-Galactosylceramide + H2O in the cytosol. Acylneuraminyl hydrolase, encoded by BPUM_RS17525 or BPUM_RS17525 [WP_012011736.1] or BPUM_RS10605 or BPUM_RS01255 or BPUM_RS18045.
- Acetyl-CoA + beta-D-Galactoside <=> 6-Acetyl-beta-D-galactoside + CoA in the cytosol. Acyl-CoA:beta-D-galactoside 6-acetyltransferase, encoded by WP_041816002.1.
- ganglioside GM1 + H2O <=> N-Acetyl-D-galactosaminyl-1,4-beta-N-acetylneuraminyl-2,3-alpha-D- galactosyl-1,4-beta-D-glucosylceramide + D-Galactose in the cytosol. D-Galactosyl-N-acetyl-D-galactosaminyl-(N-acetylneuraminyl)-D- galactosyl-D-glucosylceramide galactohydrolase, encoded by BPUM_RS17910 [WP_012011810.1] or BPUM_RS17910.